Organism: Mus musculus (translated from human by orthology)

Regulation collected from pathway and interaction resources:
Foxp3 (Forkhead box protein P3) regulates transcription of [this gene product] [HTRIdb; PMID 20554955]

Target: Prcd
Identifier: Q00LT2
Protein name: Photoreceptor disk component PRCD